Galactose metabolism in Bilifractor porci

Class: Carbohydrate metabolism. Proteins placed by automatic annotation (unreviewed entries).

Member: galactokinase (EC 2.7.1.6). Genes: galK (FYJ60_01620, A0A7X2P720)
  alpha-D-galactose + ATP = alpha-D-galactose 1-phosphate + ADP + H(+) [RHEA:13553]
Member: UDP-glucose--hexose-1-phosphate uridylyltransferase (EC 2.7.7.12). Genes: galT (FYJ60_01615, A0A7X2P6M9)
  alpha-D-galactose 1-phosphate + UDP-alpha-D-glucose = alpha-D-glucose 1-phosphate + UDP-alpha-D-galactose [RHEA:13989]
Member: UDP-glucose 4-epimerase (EC 5.1.3.2). Genes: galE (FYJ60_05250, A0A7X2P7M2)
  UDP-alpha-D-glucose = UDP-alpha-D-galactose [RHEA:22168]
